A KEGG organism pathway
Organism: Mycobacterium simiae (Prokaryotes > Bacteria > Actinomycetota > Mycobacterium)
Genes are placed on KEGG's reference pathway by orthology. The organism may not use every step.

## Genes
  MSIM_03890: hypothetical protein [K03072]
  secF (MSIM_03880): protein translocase subunit SecF [K03074]
  secE (MSIM_16520): protein translocase subunit SecE [K03073]
  secG (MSIM_02380): putative protein-export membrane protein SecG [K03075]
  secY (MSIM_15550): protein translocase subunit SecY [K03076]
  MSIM_03900: hypothetical protein [K03210]
  yidC (MSIM_25140): membrane protein insertase YidC [K03217]
  secA1 (MSIM_12820): protein translocase subunit SecA 1 [K03070; EC 7.4.2.8]
  secA2 (MSIM_51860): protein translocase subunit SecA 2 [K03070; EC 7.4.2.8]
  ftsY (MSIM_07590): signal recognition particle receptor FtsY [K03110]
  ffh (MSIM_07530): signal recognition particle protein [K03106; EC 3.6.5.4]
  tatA (MSIM_47250): Sec-independent protein translocase protein TatA [K03116]
  tatB (MSIM_38720): sec-independent protein translocase protein TatB [K03117]
  tatC (MSIM_47260): Sec-independent protein translocase protein TatC [K03118]

The pathway described above: Bacterial secretion system - Mycobacterium simiae
KEGG pathway msim03070
Class: Environmental Information Processing > Membrane transport
